Fatty acid biosynthesis in Tardibacter chloracetimidivorans

Class: Lipid metabolism. Proteins placed by automatic annotation (unreviewed entries).

Member: enoyl-[acyl-carrier-protein] reductase (NADH) (EC 1.3.1.9). Genes: BSL82_00275 (A0A1L3ZQL9)
  a 2,3-saturated acyl-[ACP] + NAD(+) = a (2E)-enoyl-[ACP] + NADH + H(+) [RHEA:10240]
Member: beta-ketoacyl-[acyl-carrier-protein] synthase III (EC 2.3.1.180). Genes: fabH (BSL82_08060, A0A1L3ZUG7)
  malonyl-[ACP] + acetyl-CoA + H(+) = 3-oxobutanoyl-[ACP] + CO2 + CoA [RHEA:12080]
Member: 3-oxoacyl-[acyl-carrier-protein] reductase (EC 1.1.1.100). Genes: BSL82_15070 (A0A1L3ZXT2)
  a (3R)-hydroxyacyl-[ACP] + NADP(+) = a 3-oxoacyl-[ACP] + NADPH + H(+) [RHEA:17397]
Member: beta-ketoacyl-[acyl-carrier-protein] synthase I (EC 2.3.1.41); beta-ketoacyl-[acyl-carrier-protein] synthase II (EC 2.3.1.179). Genes: BSL82_15080 (A0A1L3ZXT5)
  a fatty acyl-[ACP] + malonyl-[ACP] + H(+) = a 3-oxoacyl-[ACP] + holo-[ACP] + CO2 [RHEA:22836]
  (9Z)-hexadecenoyl-[ACP] + malonyl-[ACP] + H(+) = 3-oxo-(11Z)-octadecenoyl-[ACP] + holo-[ACP] + CO2 [RHEA:55040]
Other members. Genes: acpP (BSL82_15075, A0A1L3ZXS4), BSL82_16415 (A0A1L3ZYH3)
